Organism: Enterococcus plantarum. Proteins placed by automatic annotation (unreviewed entries).

Member: phosphatidylglycerol--prolipoprotein diacylglyceryl transferase (EC 2.5.1.145). Genes: lgt (CI088_04655, A0A2W3Z7T4)
  L-cysteinyl-[prolipoprotein] + a 1,2-diacyl-sn-glycero-3-phospho-(1'-sn-glycerol) = an S-1,2-diacyl-sn-glyceryl-L-cysteinyl-[prolipoprotein] + sn-glycerol 1-phosphate + H(+) [RHEA:56712]

Pathway: lipoprotein biosynthesis (diacylglyceryl transfer) (protein modification) in Enterococcus plantarum.
